Organism: Bacillus manliponensis. Proteins placed by automatic annotation (unreviewed entries).

Sub-pathway: spermidine from putrescine
Step 1 of 1: spermidine synthase (EC 2.5.1.16). Genes: speE (BAMA_01645, A0A073KGT3)
  S-adenosyl 3-(methylsulfanyl)propylamine + putrescine = S-methyl-5'-thioadenosine + spermidine + H(+) [RHEA:12721]

Pathway: spermidine biosynthesis (amine and polyamine biosynthesis) in Bacillus manliponensis.
